A KEGG organism pathway
Organism: Draconibacterium orientale (Prokaryotes > Bacteria > Bacteroidota > Draconibacterium)
Derived from the reference map by orthology, which does not show that the pathway is active here.

Reaction sequence 1 (genes listed for only part of it)
Step 1: UDP-N-acetyl-alpha-D-glucosamine => UDP-3-O-(3-hydroxytetradecanoyl)-N-acetylglucosamine. (3R)-3-Hydroxytetradecanoyl-[acyl-carrier protein] + UDP-N-acetyl-alpha-D-glucosamine <=> Acyl-carrier protein + UDP-3-O-(3-hydroxytetradecanoyl)-N-acetylglucosamine (R04567, EC 2.3.1.129). Catalysed by UDP-N-acetylglucosamine acyltransferase: FH5T_05055.
Step 2: UDP-3-O-(3-hydroxytetradecanoyl)-N-acetylglucosamine => UDP-3-O-(3-hydroxytetradecanoyl)-D-glucosamine. UDP-3-O-(3-hydroxytetradecanoyl)-N-acetylglucosamine + H2O <=> UDP-3-O-(3-hydroxytetradecanoyl)-D-glucosamine + Acetate (R04587, EC 3.5.1.108). Catalysed by UDP-3-O-[3-hydroxymyristoyl] N-acetylglucosamine deacetylase / 3-hydroxyacyl-[acyl-carrier-protein] dehydratase: FH5T_05050.
Step 3: UDP-3-O-(3-hydroxytetradecanoyl)-D-glucosamine => UDP-2,3-bis(3-hydroxytetradecanoyl)glucosamine. UDP-3-O-(3-hydroxytetradecanoyl)-D-glucosamine + (3R)-3-Hydroxytetradecanoyl-[acyl-carrier protein] <=> UDP-2,3-bis(3-hydroxytetradecanoyl)glucosamine + Acyl-carrier protein (R04550, EC 2.3.1.191). Catalysed by UDP-3-O-[3-hydroxymyristoyl] glucosamine N-acyltransferase: FH5T_05045.
Step 4: UDP-2,3-bis(3-hydroxytetradecanoyl)glucosamine => Lipid X. UDP-2,3-bis(3-hydroxytetradecanoyl)glucosamine + H2O <=> UMP + Lipid X (R04549, EC 3.6.1.54). Catalysed by UDP-2,3-diacylglucosamine hydrolase: FH5T_11395.
Step 5: UDP-2,3-bis(3-hydroxytetradecanoyl)glucosamine + Lipid X => Lipid A disaccharide. UDP-2,3-bis(3-hydroxytetradecanoyl)glucosamine + Lipid X <=> UDP + Lipid A disaccharide (R04606, EC 2.4.1.182). Catalysed by lipid-A-disaccharide synthase: FH5T_03025.
Step 6: Lipid A disaccharide => 2,3,2'3'-Tetrakis(3-hydroxytetradecanoyl)-D-glucosaminyl-1,6-beta-D-glucosamine 1,4'-bisphosphate. ATP + Lipid A disaccharide <=> ADP + 2,3,2'3'-Tetrakis(3-hydroxytetradecanoyl)-D-glucosaminyl-1,6-beta-D-glucosamine 1,4'-bisphosphate (R04657, EC 2.7.1.130). Catalysed by tetraacyldisaccharide 4'-kinase: FH5T_11305.
Step 7: 2,3,2'3'-Tetrakis(3-hydroxytetradecanoyl)-D-glucosaminyl-1,6-beta-D-glucosamine 1,4'-bisphosphate => 3-Deoxy-D-manno-octulosonyl-lipid IV(A). 2,3,2'3'-Tetrakis(3-hydroxytetradecanoyl)-D-glucosaminyl-1,6-beta-D-glucosamine 1,4'-bisphosphate + CMP-3-deoxy-D-manno-octulosonate <=> 3-Deoxy-D-manno-octulosonyl-lipid IV(A) + CMP (R04658, EC 2.4.99.12). Catalysed by 3-deoxy-D-manno-octulosonic-acid transferase: FH5T_07035.
Step 8: 3-Deoxy-D-manno-octulosonyl-lipid IV(A) => KDO2-lipid IVA. 3-Deoxy-D-manno-octulosonyl-lipid IV(A) + CMP-3-deoxy-D-manno-octulosonate <=> KDO2-lipid IVA + CMP (R05074, EC 2.4.99.13). Catalysed by 3-deoxy-D-manno-octulosonic-acid transferase: FH5T_07035.
Step 9: KDO2-lipid IVA => Lauroyl-KDO2-lipid IV(A). Dodecanoyl-[acyl-carrier protein] + KDO2-lipid IVA <=> Lauroyl-KDO2-lipid IV(A) + Acyl-carrier protein (R05146, EC 2.3.1.241). Catalysed by Kdo2-lipid IVA lauroyltransferase/acyltransferase: FH5T_09900, FH5T_09905.
Step 10: Lauroyl-KDO2-lipid IV(A) => KDO2-lipid A. Reaction R05075. No gene is listed for this step.

Further reactions
  Octadecanoyl-[acyl-carrier protein] + H. pylori KDO2-lipid IVA <=> Stearoyl-KDO2-lipid IVA + Acyl-carrier protein (R12193, EC 2.3.1.-). Catalysed by Kdo2-lipid IVA lauroyltransferase/acyltransferase: FH5T_09900, FH5T_09905.
  3-Deoxy-D-manno-octulosonyl-lipid IV(A) + CMP-3-deoxy-D-manno-octulosonate <=> Di[3-deoxy-D-manno-octulosonyl]-lipid IV(A) + CMP (R06285, EC 2.4.99.13). Catalysed by 3-deoxy-D-manno-octulosonic-acid transferase: FH5T_07035.

The pathway described above: Lipopolysaccharide biosynthesis - Draconibacterium orientale
KEGG pathway dori00540
Class: Metabolism > Glycan biosynthesis and metabolism
